Glycogen biosynthesis in Stieleria bergensis

Class: Glycan biosynthesis. Proteins placed by automatic annotation (unreviewed entries).

Member: glucose-1-phosphate adenylyltransferase (EC 2.7.7.27). Genes: glgC_1 (SV7mr_04330, A0A517SP98)
  alpha-D-glucose 1-phosphate + ATP + H(+) = ADP-alpha-D-glucose + diphosphate [RHEA:12120]
Member: starch synthase (EC 2.4.1.21). Genes: glgA_3 (SV7mr_45050, A0A517T0P2)
  [(1->4)-alpha-D-glucosyl](n) + ADP-alpha-D-glucose = [(1->4)-alpha-D-glucosyl](n+1) + ADP + H(+) [RHEA:18189]
Other members. Genes: glgB (SV7mr_23630, A0A517SUQ1), glgC_2 (SV7mr_41980, A0A517SZT9)
